A KEGG organism pathway
Organism: Aptenodytes forsteri (emperor penguin) (Eukaryotes > Animals > Birds > other Neoaves)
Derived from the reference map by orthology, which does not show that the pathway is active here.
Only part of this genome's gene assignments is listed here.

Reaction sequence 1
(1) alpha-D-Glucose => alpha-D-Glucose 6-phosphate. ATP + alpha-D-Glucose <=> ADP + alpha-D-Glucose 6-phosphate (R01786, EC 2.7.1.1, 2.7.1.2). Catalysed by hexokinase: 103894409, HK3 (103904523), HKDC1 (103908207), 103908208; glucokinase: GCK (103904193). Alternatively: alpha-D-Glucose + ADP <=> alpha-D-Glucose 6-phosphate + AMP (R09085, EC 2.7.1.147). Catalysed by ADP-dependent glucokinase: ADPGK (103898623).
(2) alpha-D-Glucose 6-phosphate <=> D-Fructose 6-phosphate (R13199, EC 5.3.1.9). Catalysed by glucose-6-phosphate isomerase: GPI (103901905).
(3) D-Fructose 6-phosphate => D-Fructose 1,6-bisphosphate. ATP + D-Fructose 6-phosphate <=> ADP + D-Fructose 1,6-bisphosphate (R00756, EC 2.7.1.11). Catalysed by 6-phosphofructokinase 1: 103895995, PFKP (103898378), PFKL (103903714).
(4) D-Fructose 1,6-bisphosphate <=> Glycerone phosphate + D-Glyceraldehyde 3-phosphate (R01068, EC 4.1.2.13). Catalysed by fructose-bisphosphate aldolase, class I: ALDOC (103897972), 103899950, ALDOB (103908558).
(5) Glycerone phosphate <=> D-Glyceraldehyde 3-phosphate. D-Glyceraldehyde 3-phosphate <=> Glycerone phosphate (R01015, EC 5.3.1.1). Catalysed by triosephosphate isomerase (TIM): TPI1 (103905454).
(6) D-Glyceraldehyde 3-phosphate <=> 3-Phospho-D-glyceroyl phosphate. D-Glyceraldehyde 3-phosphate + Orthophosphate + NAD+ <=> 3-Phospho-D-glyceroyl phosphate + NADH + H+ (R01061, EC 1.2.1.12). Catalysed by glyceraldehyde 3-phosphate dehydrogenase (phosphorylating): GAPDH (103905441).
(7) 3-Phospho-D-glyceroyl phosphate <=> 3-Phospho-D-glycerate. ATP + 3-Phospho-D-glycerate <=> ADP + 3-Phospho-D-glyceroyl phosphate (R01512, EC 2.7.2.3). Catalysed by phosphoglycerate kinase: PGK1 (103896693).
(8) 3-Phospho-D-glycerate <=> 2-Phospho-D-glycerate. 2-Phospho-D-glycerate <=> 3-Phospho-D-glycerate (R01518, EC 5.4.2.11). Catalysed by 2,3-bisphosphoglycerate-dependent phosphoglycerate mutase: PGAM1 (103897874); bisphosphoglycerate/phosphoglycerate mutase: BPGM (103898662).
(9) 2-Phospho-D-glycerate <=> Phosphoenolpyruvate. 2-Phospho-D-glycerate <=> Phosphoenolpyruvate + H2O (R00658, EC 4.2.1.11). Catalysed by enolase 1/2/3: ENO2 (103905455), ENO1 (103907475); enolase 4: ENO4 (103897915).
(10) Phosphoenolpyruvate => Pyruvate. ATP + Pyruvate <=> ADP + Phosphoenolpyruvate (R00200, EC 2.7.1.40). Catalysed by pyruvate kinase: PKM (103898590).

Reaction sequence 2
(1) Oxaloacetate => Phosphoenolpyruvate. GTP + Oxaloacetate <=> GDP + Phosphoenolpyruvate + CO2 (R00431, EC 4.1.1.32). Catalysed by phosphoenolpyruvate carboxykinase (GTP): PCK1 (103894627). Alternatively: ITP + Oxaloacetate <=> IDP + Phosphoenolpyruvate + CO2 (R00726, EC 4.1.1.32). Catalysed by phosphoenolpyruvate carboxykinase (GTP): PCK1.
(2) Phosphoenolpyruvate <=> 2-Phospho-D-glycerate. Reaction R00658 (ENO2, ENO1, ENO4), as in step 9 of reaction sequence 1.
(3) 2-Phospho-D-glycerate <=> 3-Phospho-D-glycerate. Reaction R01518 (PGAM1, BPGM), as in step 8 of reaction sequence 1.
(4) 3-Phospho-D-glycerate <=> 3-Phospho-D-glyceroyl phosphate. Reaction R01512 (PGK1), as in step 7 of reaction sequence 1.
(5) 3-Phospho-D-glyceroyl phosphate <=> D-Glyceraldehyde 3-phosphate. Reaction R01061 (GAPDH), as in step 6 of reaction sequence 1.
(6) D-Glyceraldehyde 3-phosphate <=> Glycerone phosphate. Reaction R01015 (TPI1), as in step 5 of reaction sequence 1.
(7) Glycerone phosphate + D-Glyceraldehyde 3-phosphate <=> D-Fructose 1,6-bisphosphate. Reaction R01068 (ALDOC, 103899950, ALDOB), as in step 4 of reaction sequence 1.
(8) D-Fructose 1,6-bisphosphate => D-Fructose 6-phosphate. D-Fructose 1,6-bisphosphate + H2O <=> D-Fructose 6-phosphate + Orthophosphate (R00762, EC 3.1.3.11). Catalysed by fructose-1,6-bisphosphatase I: 103893825, 103893936.

Reaction sequence 3
(1) Pyruvate + Thiamin diphosphate => 2-(alpha-Hydroxyethyl)thiamine diphosphate. Pyruvate + Thiamin diphosphate <=> 2-(alpha-Hydroxyethyl)thiamine diphosphate + CO2 (R00014, EC 1.2.4.1). Catalysed by pyruvate dehydrogenase E1 component subunit alpha: PDHA1 (103896984); pyruvate dehydrogenase E1 component subunit beta: PDHB (103903327).
(2) 2-(alpha-Hydroxyethyl)thiamine diphosphate + Enzyme N6-(lipoyl)lysine <=> [Dihydrolipoyllysine-residue acetyltransferase] S-acetyldihydrolipoyllysine + Thiamin diphosphate (R03270, EC 1.2.4.1). Catalysed by pyruvate dehydrogenase E1 component subunit alpha: PDHA1; pyruvate dehydrogenase E1 component subunit beta: PDHB.
(3) [Dihydrolipoyllysine-residue acetyltransferase] S-acetyldihydrolipoyllysine <=> Acetyl-CoA + Enzyme N6-(dihydrolipoyl)lysine. Acetyl-CoA + Enzyme N6-(dihydrolipoyl)lysine <=> CoA + [Dihydrolipoyllysine-residue acetyltransferase] S-acetyldihydrolipoyllysine (R02569, EC 2.3.1.12). Catalysed by pyruvate dehydrogenase E2 component (dihydrolipoyllysine-residue acetyltransferase): DLAT (103896000).
Alternative to steps 1-3: Pyruvate => Acetyl-CoA. Pyruvate + CoA + NAD+ <=> Acetyl-CoA + CO2 + NADH + H+ (R00209, EC 1.2.1.104). Catalysed by pyruvate dehydrogenase E1 component subunit alpha: PDHA1; pyruvate dehydrogenase E1 component subunit beta: PDHB; dihydrolipoyl dehydrogenase: DLD (103907001); pyruvate dehydrogenase E2 component (dihydrolipoyllysine-residue acetyltransferase): DLAT.
(4) Enzyme N6-(dihydrolipoyl)lysine <=> Enzyme N6-(lipoyl)lysine. Enzyme N6-(dihydrolipoyl)lysine + NAD+ <=> Enzyme N6-(lipoyl)lysine + NADH + H+ (R07618, EC 1.8.1.4). Catalysed by dihydrolipoyl dehydrogenase: DLD.

Further reactions
alpha-D-Glucose <=> beta-D-Glucose (R01602, EC 5.1.3.3). Catalysed by aldose 1-epimerase: GALM (103895259).
beta-D-Glucose => beta-D-Glucose 6-phosphate. ATP + beta-D-Glucose <=> ADP + beta-D-Glucose 6-phosphate (R01600, EC 2.7.1.1, 2.7.1.2). Catalysed by hexokinase: 103894409, HK3, HKDC1, 103908208; glucokinase: GCK.
beta-D-Glucose <=> beta-D-Glucose 6-phosphate. beta-D-Glucose + ADP <=> beta-D-Glucose 6-phosphate + AMP (R09086, EC 2.7.1.147). Catalysed by ADP-dependent glucokinase: ADPGK.
alpha-D-Glucose 6-phosphate => alpha-D-Glucose. alpha-D-Glucose 6-phosphate + H2O <=> alpha-D-Glucose + Orthophosphate (R01788, EC 3.1.3.9). Catalysed by glucose-6-phosphatase: G6PC2 (103895324), G6PC1 (103901938).
alpha-D-Glucose 6-phosphate <=> beta-D-Glucose 6-phosphate (R02739, EC 5.3.1.9). Catalysed by glucose-6-phosphate isomerase: GPI.
alpha-D-Glucose 6-phosphate <=> beta-D-Fructose 6-phosphate (R02740, EC 5.3.1.9). Catalysed by glucose-6-phosphate isomerase: GPI.
3-Phospho-D-glyceroyl phosphate <=> 2,3-Bisphospho-D-glycerate (R01662, EC 5.4.2.4). Catalysed by bisphosphoglycerate/phosphoglycerate mutase: BPGM.
2,3-Bisphospho-D-glycerate <=> 3-Phospho-D-glycerate. 2,3-Bisphospho-D-glycerate + Protein histidine <=> 3-Phospho-D-glycerate + Protein N(tau)-phospho-L-histidine (R01516, EC 5.4.2.11). Catalysed by bisphosphoglycerate/phosphoglycerate mutase: BPGM.
2,3-Bisphospho-D-glycerate => 2-Phospho-D-glycerate. 2,3-Bisphospho-D-glycerate + H2O <=> 2-Phospho-D-glycerate + Orthophosphate (R09532, EC 3.1.3.80). Catalysed by multiple inositol-polyphosphate phosphatase / 2,3-bisphosphoglycerate 3-phosphatase: MINPP1 (103895507).
Acetate => Acetyl-CoA. ATP + Acetate + CoA <=> AMP + Diphosphate + Acetyl-CoA (R00235, EC 6.2.1.1). Catalysed by acetyl-CoA synthetase: ACSS1 (103893483), ACSS2 (103903390).
Acetaldehyde <=> Acetate. Acetaldehyde + NAD+ + H2O <=> Acetate + NADH + H+ (R00710, EC 1.2.1.3). Catalysed by aldehyde dehydrogenase (NAD+): 103898009, 103898011, ALDH2 (103902772); aldehyde dehydrogenase family 9 member A1: ALDH9A1 (103893982); aldehyde dehydrogenase family 7 member A1: ALDH7A1 (103903064).
Acetaldehyde <=> Acetate. Acetaldehyde + NADP+ + H2O <=> Acetate + NADPH + H+ (R00711, EC 1.2.1.5). Catalysed by aldehyde dehydrogenase (NAD(P)+): 103907362, 103907373.
(S)-Lactate <=> Pyruvate. (S)-Lactate + NAD+ <=> Pyruvate + NADH + H+ (R00703, EC 1.1.1.27). Catalysed by L-lactate dehydrogenase: LDHB (103898691), LDHA (103906730).
Ethanol <=> Acetaldehyde. Ethanol + NADP+ <=> Acetaldehyde + NADPH + H+ (R00746, EC 1.1.1.2). Catalysed by alcohol dehydrogenase (NADP+): AKR1A1 (103905588).
Ethanol <=> Acetaldehyde. Ethanol + NAD+ <=> Acetaldehyde + NADH + H+ (R00754, EC 1.1.1.1). Catalysed by S-(hydroxymethyl)glutathione dehydrogenase / alcohol dehydrogenase: 103894207; alcohol dehydrogenase 1/7: 103894208, 103894209.
D-Glucose 1-phosphate <=> alpha-D-Glucose 6-phosphate (R00959, EC 5.4.2.2). Catalysed by phosphoglucomutase: PGM1 (103905679); phosphoglucomutase / phosphopentomutase: PGM2 (103899646).

The pathway described above: Glycolysis / Gluconeogenesis - Aptenodytes forsteri (emperor penguin)
KEGG pathway afor00010
Class: Metabolism > Carbohydrate metabolism

Modules complete in this genome
Glycolysis, core module involving three-carbon compounds (M00002)
Gluconeogenesis, oxaloacetate => fructose-6P (M00003)
Glycolysis (Embden-Meyerhof pathway), glucose => pyruvate (M00001)
Pyruvate oxidation, pyruvate => acetyl-CoA (M00307)
